Organism: Ostreococcus lucimarinus
Source: MapMan bin assignment (Mercator4 X4, Ensembl Plants 39)

Large subunit (1):
- Tf2al (transcription factor IIa large subunit 3, TFIIA3, putative)

Small subunit (1):
- Tf2aS (Transcription initiation factor IIA gamma chain, probable)

MapMan bin: RNA biosynthesis > RNA polymerase II-dependent transcription > pre-initiation complex > TFIIa basal transcription factor complex
Identifier: 15.3.2.1
Parent bin: RNA biosynthesis > RNA polymerase II-dependent transcription > pre-initiation complex
Child terms with annotated genes: RNA biosynthesis > RNA polymerase II-dependent transcription > pre-initiation complex > TFIIa basal transcription factor complex > large subunit (1); RNA biosynthesis > RNA polymerase II-dependent transcription > pre-initiation complex > TFIIa basal transcription factor complex > small subunit (1)
